Lysine degradation - Pluralibacter gergoviae
KEGG pathway pge00310
Organism: Pluralibacter gergoviae (Prokaryotes > Bacteria > Enterobacteria > Pluralibacter)
Projected from a reference pathway through KEGG orthologs, so not all of it need apply to this organism.
Class: Metabolism > Amino acid metabolism

[Lysine degradation, bacteria, L-lysine => succinate (module M00956, complete in this genome)]
Step 1: L-Lysine => Cadaverine. L-Lysine <=> Cadaverine + CO2 (R00462, EC 4.1.1.18). Catalysed by lysine decarboxylase: LG71_10805, LG71_07875.
Step 2: Cadaverine => 5-Aminopentanal. Cadaverine + 2-Oxoglutarate <=> 5-Aminopentanal + L-Glutamate (R12214, EC 2.6.1.82). Catalysed by putrescine aminotransferase: LG71_00040, LG71_25640.
Step 3: 5-Aminopentanal => 5-Aminopentanoate. 5-Aminopentanal + NAD+ + H2O <=> 5-Aminopentanoate + NADH + H+ (R12215, EC 1.2.1.19). Catalysed by aminobutyraldehyde dehydrogenase: LG71_17545.
Step 4: 5-Aminopentanoate <=> 5-Oxopentanoate. 5-Aminopentanoate + 2-Oxoglutarate <=> 5-Oxopentanoate + L-Glutamate (R02274, EC 2.6.1.48). Catalysed by 4-aminobutyrate aminotransferase / (S)-3-amino-2-methylpropionate transaminase / 5-aminovalerate transaminase: LG71_05930, LG71_22340.
Step 5: 5-Oxopentanoate <=> Glutarate. 5-Oxopentanoate + NAD+ + H2O <=> Glutarate + NADH + H+ (R02401, EC 1.2.1.20). Catalysed by succinate-semialdehyde dehydrogenase / glutarate-semialdehyde dehydrogenase: gabD (LG71_05935), LG71_06650, LG71_25310.
Step 6: Glutarate + 2-Oxoglutarate => (S)-2-Hydroxyglutarate + Succinate. Glutarate + 2-Oxoglutarate + Oxygen <=> (S)-2-Hydroxyglutarate + Succinate + CO2 (R12216, EC 1.14.11.64). Catalysed by glutarate dioxygenase: LG71_05945.
Step 7: (S)-2-Hydroxyglutarate => 2-Oxoglutarate. (S)-2-Hydroxyglutarate + Quinone <=> 2-Oxoglutarate + Hydroquinone (R12217, EC 1.1.5.13). Catalysed by (S)-2-hydroxyglutarate dehydrogenase: LG71_05940.

[Lysine degradation, bacteria, L-lysine => glutarate => succinate/acetyl-CoA (module M00957, partly present)]
Step 1: L-Lysine => 5-Aminopentanamide. Reaction R00449. No gene is listed for this step.
Step 2: 5-Aminopentanamide => 5-Aminopentanoate. Reaction R02273. No gene is listed for this step.
Step 3: 5-Aminopentanoate <=> 5-Oxopentanoate. Reaction R02274 (LG71_05930, LG71_22340), as in step 4 of module M00956.
Step 4: 5-Oxopentanoate <=> Glutarate. Reaction R02401 (gabD, LG71_06650, LG71_25310), as in step 5 of module M00956.
Step 5: Glutarate + 2-Oxoglutarate => (S)-2-Hydroxyglutarate + Succinate. Reaction R12216 (LG71_05945), as in step 6 of module M00956.
Step 6: (S)-2-Hydroxyglutarate => 2-Oxoglutarate. Reaction R12217 (LG71_05940), as in step 7 of module M00956.
Step 7: From the product of step 4: Glutarate => Glutaryl-CoA. Reaction R13035. No gene is listed for this step.
Step 8: Glutaryl-CoA => Crotonoyl-CoA. Reaction R02488. No gene is listed for this step.
Step 9: Crotonoyl-CoA => (S)-3-Hydroxybutanoyl-CoA. (S)-3-Hydroxybutanoyl-CoA <=> Crotonoyl-CoA + H2O (R03026, EC 4.2.1.17). Catalysed by enoyl-CoA hydratase: LG71_17835; 3-hydroxyacyl-CoA dehydrogenase / enoyl-CoA hydratase / 3-hydroxybutyryl-CoA epimerase: fadJ (LG71_11565); 3-hydroxyacyl-CoA dehydrogenase / enoyl-CoA hydratase / 3-hydroxybutyryl-CoA epimerase / enoyl-CoA isomerase: fadB (LG71_05240).
Step 10: (S)-3-Hydroxybutanoyl-CoA <=> Acetoacetyl-CoA. (S)-3-Hydroxybutanoyl-CoA + NAD+ <=> Acetoacetyl-CoA + NADH + H+ (R01975, EC 1.1.1.35). Catalysed by 3-hydroxyacyl-CoA dehydrogenase / enoyl-CoA hydratase / 3-hydroxybutyryl-CoA epimerase: fadJ; 3-hydroxyacyl-CoA dehydrogenase / enoyl-CoA hydratase / 3-hydroxybutyryl-CoA epimerase / enoyl-CoA isomerase: fadB.
Step 11: Acetoacetyl-CoA => Acetyl-CoA. 2 Acetyl-CoA <=> CoA + Acetoacetyl-CoA (R00238, EC 2.3.1.9). Catalysed by acetyl-CoA C-acetyltransferase: LG71_09045, LG71_14350.

[Further reactions]
* L-Lysine <=> D-Lysine (R00460, EC 5.1.1.10). Catalysed by amino-acid racemase: LG71_09075.
* Delta1-Piperideine-2-carboxylate => L-Pipecolate. L-Pipecolate + NADP+ <=> Delta1-Piperideine-2-carboxylate + NADPH + H+ (R02203, EC 1.5.1.21). Catalysed by delta1-piperideine-2-carboxylate reductase: LG71_25405.
* 2-Oxoadipate => (R)-2-Hydroxyglutarate. 2-Oxoadipate + Oxygen <=> (R)-2-Hydroxyglutarate + CO2 (R13011, EC 1.13.11.93). Catalysed by 2-oxoadipate dioxygenase/decarboxylase: LG71_17685.
* (R)-2-Hydroxyglutarate <=> 2-Oxoglutarate (R13036, EC 1.1.-.-). Catalysed by (R)-2-hydroxyglutarate dehydrogenase: LG71_15365.
* [Dihydrolipoyllysine-residue succinyltransferase] S-glutaryldihydrolipoyllysine => Glutaryl-CoA. Glutaryl-CoA + Enzyme N6-(dihydrolipoyl)lysine <=> CoA + [Dihydrolipoyllysine-residue succinyltransferase] S-glutaryldihydrolipoyllysine (R02571, EC 2.3.1.61). Catalysed by 2-oxoglutarate dehydrogenase E2 component (dihydrolipoamide succinyltransferase): LG71_21260.
* Enzyme N6-(dihydrolipoyl)lysine => Enzyme N6-(lipoyl)lysine. Enzyme N6-(dihydrolipoyl)lysine + NAD+ <=> Enzyme N6-(lipoyl)lysine + NADH + H+ (R07618, EC 1.8.1.4). Catalysed by dihydrolipoyl dehydrogenase: LG71_24490.
* 4-Trimethylammoniobutanal => 4-Trimethylammoniobutanoate. 4-Trimethylammoniobutanal + NAD+ + H2O <=> 4-Trimethylammoniobutanoate + NADH + H+ (R03283, EC 1.2.1.3). Catalysed by aldehyde dehydrogenase (NAD+): LG71_16175.

[Modules complete in this genome]
* Lysine degradation, bacteria, L-lysine => succinate (M00956)
